Organism: Swingsia samuiensis. Proteins placed by automatic annotation (unreviewed entries).

Sub-pathway: L-seryl-tRNA(Sec) from L-serine and tRNA(Sec)
Step 1 of 1: serine--tRNA ligase (EC 6.1.1.11). Genes: serS (E3D00_07815, A0A4Y6UMA1)
  tRNA(Sec) + L-serine + ATP = L-seryl-tRNA(Sec) + AMP + diphosphate + H(+) [RHEA:42580]
  tRNA(Ser) + L-serine + ATP = L-seryl-tRNA(Ser) + AMP + diphosphate + H(+) [RHEA:12292]

Pathway: selenocysteinyl-tRNA(Sec) biosynthesis (aminoacyl-trna biosynthesis) in Swingsia samuiensis.
